Vang02g05830 targets
Vigna angularis, PlantRegMap

Method: promoter motif matches that lie in conserved elements or pass the FunTFBS conservation filter

Targets with a functional binding site (FunTFBS) (17):
Vang0026ss00080, Vang01g15990, Vang0084s00490, Vang06g22960, Vang07g01060, Vang06g24980, Vang06g11220, Vang0058ss00800, Vang0017s00730, Vang04g16150, Vang04g07640, Vang03g01000, Vang10g04880, Vang0010ss01510, Vang06g24930, Vang0326s00080, Vang02g04350

Targets with a motif in a conserved element (38):
Vang0002ss01220 Vang0010ss00340 Vang0010ss00750 Vang0010ss03180 Vang0021ss01060 Vang0022ss03240 Vang0032ss00880 Vang0033ss01670 Vang0069ss01200 Vang01g18350 Vang02g01380 Vang02g10450 Vang03g03940 Vang03g04950 Vang03g06550 Vang03g06980 Vang03g10380 Vang03g12430 Vang0477s00030 Vang04g01790 Vang04g05890 Vang04g10540 Vang04g17100 Vang05g07480 Vang05g08960
Vang06g06090 Vang06g14470 Vang06g15810 Vang06g19910 Vang0775s00030 Vang07g06890 Vang08g04380 Vang10g00380 Vang10g01450 Vang11g01000 Vang11g04110 Vang11g06770 Vang11g13500
